Lipid metabolism > lipid degradation > phospholipase activities > phospholipase C activities
Lupinus albus, MapMan bin assignment (PLAZA 5.0)

Identifier: 5.7.2.3
Parent bin: Lipid metabolism > lipid degradation > phospholipase activities
Child terms with annotated genes: Lipid metabolism > lipid degradation > phospholipase activities > phospholipase C activities > phospholipase C (nPLC) (6)

Lipid metabolism > lipid degradation > phospholipase activities > phospholipase C activities > phospholipase C (nPLC) (6):
Lalb_Chr12g0210121 Lalb_Chr08g0237241 Lalb_Chr05g0217891 Lalb_Chr05g0217851 Lalb_Chr16g0382991 Lalb_Chr15g0082851
